Organism: Cajanus cajan
Source: PlantRegMap
Method: promoter scan with the factor's binding motif, no further support

Genes with the motif in their promoter (213):
C.cajan_07524, C.cajan_36338, C.cajan_12715, C.cajan_12764, C.cajan_37271, C.cajan_42970, C.cajan_40134, C.cajan_17495, C.cajan_14181, C.cajan_00159, C.cajan_21166, C.cajan_04443, C.cajan_36340, C.cajan_42284, C.cajan_31383, C.cajan_43031, C.cajan_35840, C.cajan_33141, C.cajan_19054, C.cajan_07123, C.cajan_46257, C.cajan_09724, C.cajan_12635, C.cajan_19423, C.cajan_04444,
C.cajan_13058, C.cajan_45287, C.cajan_39183, C.cajan_41158, C.cajan_12387, C.cajan_03184, C.cajan_42748, C.cajan_20443, C.cajan_09629, C.cajan_18706, C.cajan_36896, C.cajan_16991, C.cajan_23442, C.cajan_35718, C.cajan_23266, C.cajan_00951, C.cajan_27441, C.cajan_45694, C.cajan_11947, C.cajan_06858, C.cajan_32368, C.cajan_46925, C.cajan_15121, C.cajan_42811, C.cajan_15110,
C.cajan_35571, C.cajan_01110, C.cajan_41951, C.cajan_25513, C.cajan_22454, C.cajan_22795, C.cajan_45467, C.cajan_43204, C.cajan_47480, C.cajan_43816, C.cajan_09906, C.cajan_38043, C.cajan_37811, C.cajan_35506, C.cajan_04067, C.cajan_28614, C.cajan_26253, C.cajan_42051, C.cajan_09205, C.cajan_11540, C.cajan_04910, C.cajan_47587, C.cajan_07861, C.cajan_47636, C.cajan_38757,
C.cajan_05308, C.cajan_12424, C.cajan_27976, C.cajan_38952, C.cajan_18963, C.cajan_13119, C.cajan_12830, C.cajan_45312, C.cajan_27930, C.cajan_13027, C.cajan_14347, C.cajan_19701, C.cajan_13815, C.cajan_25104, C.cajan_09982, C.cajan_08511, C.cajan_07523, C.cajan_13796, C.cajan_26948, C.cajan_05076, C.cajan_22626, C.cajan_02041, C.cajan_13768, C.cajan_05727, C.cajan_23852,
C.cajan_06993, C.cajan_39500, C.cajan_06755, C.cajan_31165, C.cajan_22900, C.cajan_03187, C.cajan_47054, C.cajan_40681, C.cajan_12647, C.cajan_35024, C.cajan_41412, C.cajan_31429, C.cajan_10225, C.cajan_47558, C.cajan_09232, C.cajan_41455, C.cajan_25477, C.cajan_18992, C.cajan_09206, C.cajan_24286, C.cajan_17238, C.cajan_12982, C.cajan_36259, C.cajan_18705, C.cajan_04470,
C.cajan_02387, C.cajan_03067, C.cajan_08046, C.cajan_01920, C.cajan_10057, C.cajan_30457, C.cajan_36250, C.cajan_39176, C.cajan_10800, C.cajan_03321, C.cajan_25676, C.cajan_16329, C.cajan_23892, C.cajan_40177, C.cajan_32868, C.cajan_45040, C.cajan_33733, C.cajan_09069, C.cajan_36762, C.cajan_38379, C.cajan_14388, C.cajan_41623, C.cajan_33657, C.cajan_16240, C.cajan_27466,
C.cajan_47738, C.cajan_02229, C.cajan_30540, C.cajan_11835, C.cajan_32675, C.cajan_20227, C.cajan_13577, C.cajan_40695, C.cajan_35576, C.cajan_11056, C.cajan_24536, C.cajan_34995, C.cajan_03633, C.cajan_41571, C.cajan_21580, C.cajan_31276, C.cajan_17609, C.cajan_02331, C.cajan_33553, C.cajan_35208, C.cajan_45038, C.cajan_12368, C.cajan_25900, C.cajan_24137, C.cajan_35862,
C.cajan_02351, C.cajan_03145, C.cajan_31814, C.cajan_24727, C.cajan_10111, C.cajan_08169, C.cajan_42940, C.cajan_05670, C.cajan_19827, C.cajan_39264, C.cajan_32080, C.cajan_05120, C.cajan_18396, C.cajan_10018, C.cajan_09996, C.cajan_19080, C.cajan_33212, C.cajan_12467, C.cajan_43805, C.cajan_31706, C.cajan_41282, C.cajan_02397, C.cajan_47122, C.cajan_06564, C.cajan_03596,
C.cajan_35284, C.cajan_13766, C.cajan_15533, C.cajan_08651, C.cajan_05869, C.cajan_00329, C.cajan_02428, C.cajan_28587, C.cajan_36004, C.cajan_32639, C.cajan_35777, C.cajan_06368, C.cajan_48225

Regulon: C.cajan_42797 targets
